5-phospho-alpha-D-ribose 1-diphosphate biosynthesis in Allobosea caraganae

Class: Metabolic intermediate biosynthesis. Proteins placed by automatic annotation (unreviewed entries).

Sub-pathway: 5-phospho-alpha-D-ribose 1-diphosphate from D-ribose 5-phosphate (route I)
Step 1 of 1: ribose-phosphate diphosphokinase (EC 2.7.6.1). Genes: prs (DWE98_11270, A0A370L6R6)
  D-ribose 5-phosphate + ATP = 5-phospho-alpha-D-ribose 1-diphosphate + AMP + H(+) [RHEA:15609]

Sub-pathway: 5-phospho-alpha-D-ribose 1-diphosphate from D-ribose 5-phosphate (route II)
Step 3 of 3: ribose 1,5-bisphosphate phosphokinase (EC 2.7.4.23). Genes: phnN (DWE98_22590, A0A370L0G1)
  alpha-D-ribose 1,5-bisphosphate + ATP = 5-phospho-alpha-D-ribose 1-diphosphate + ADP [RHEA:20109]

Not placed at a step:
Member: phosphopentomutase (EC 5.4.2.7). Genes: deoB (DWE98_09215, A0A370L7K0)
  2-deoxy-alpha-D-ribose 1-phosphate = 2-deoxy-D-ribose 5-phosphate [RHEA:27658]
  alpha-D-ribose 1-phosphate = D-ribose 5-phosphate [RHEA:18793]
